Carbohydrates and related molecules in marine actinobacterium PHSC20C1
Subsystem of EMBL GEMs marine actinobacterium PHSC20C1, a genome-scale metabolic model of marine actinobacterium PHSC20C1. It holds 8 reactions and 2 genes.
The model file names no subsystems; reactions are grouped by the subsystem or pathway that their identifiers have in BiGG, VMH, KEGG or MetaCyc, so a group may be only a fragment of its pathway.

1. Aldehyde dehydrogenase  propanal  NAD (ALDD3)
   H2O + NAD+ + Propanal -> 2 H+ + NADH + Propionate (n-C3:0)  (cytosol)
   Genes: WP_009771873.1

2. Aldehyde dehydrogenase  aminoacetaldehyde  NAD (ALDD31_1)
   H2O + NAD+ + Aminoacetaldehyde -> Glycine + H+ + NADH  (cytosol)
   Genes: WP_009771873.1

3. Aldehyde dehydrogenase  hexanal  NAD (ALDD6), EC 1.2.1.3, 1.2.1.36, 1.2.1.48
   H2O + NAD+ + Hexanal -> 2 H+ + Hexanoate (n-C6:0) + NADH  (cytosol)
   Genes: WP_009771873.1

4. Arabinose reductase (ARABRr), EC 1.1.1.2, 1.1.1.21
   L-Arabinose + H+ + NADPH <-> NADP+ + L Arabinitol  (cytosol)
   Genes: WP_009774110.1

5. FORAMD, EC 3.5.1.49
   H2O + Formamide -> Formate + Ammonium  (cytosol)

6. Gluconokinase (GNKr), EC 2.7.1.12
   ATP + D Gluconate -> 6-Phospho-D-gluconate + ADP + H+  (cytosol)

7. Inositol catabolic reactions  lumped (INSCR)
   ATP + 2-Inosose -> ADP + Dihydroxyacetone phosphate + 2 H+ + Malonate semialdehyde  (cytosol)

8. D sorbitol dehydrogenase (SORD_D), EC 1.1.99.21
   FAD + D-Sorbitol <-> FADH2 + L Sorbose  (cytosol)